One subsystem of EMBL GEMs Paenarthrobacter aurescens TC1, a genome-scale metabolic model of Paenarthrobacter aurescens TC1: 3 reactions and 4 genes.
The model file names no subsystems; reactions are grouped by the subsystem or pathway that their identifiers have in BiGG, VMH, KEGG or MetaCyc, so a group may be only a fragment of its pathway.

reaction | equation | compartment | EC | gene rule | PMID
R R  butanediol dehydrogenase | NAD+ + R R 2 3 Butanediol <=> H+ + NADH + R Acetoin | cytosol | 1.1.1.4 | WP_014922862.1 | -
Acetoin dehydrogenase | NAD+ + R Acetoin => H+ + NADH + Diacetyl | cytosol | 1.1.1.303 | WP_011776328.1 | -
HCO3 equilibration reaction | CO2 + H2O <=> H+ + Bicarbonate | cytosol | 4.2.1.1 | WP_011774029.1 or WP_011776042.1 (can also be spontaneous) | -

Subsystem: Butanoate metabolism